Organism: Muriicola soli. Proteins placed by automatic annotation (unreviewed entries).

Sub-pathway: FAD from FMN
Step 1 of 1: FAD synthase (EC 2.7.7.2); riboflavin kinase (EC 2.7.1.26). Genes: EQY75_00605 (A0A411E647)
  FMN + ATP + H(+) = FAD + diphosphate [RHEA:17237]
  riboflavin + ATP = FMN + ADP + H(+) [RHEA:14357]

Pathway: FAD biosynthesis (cofactor biosynthesis) in Muriicola soli.
